EMBL GEMs Thermanaerovibrio acidaminovorans DSM 6589: Tyrosine metabolism
Organism: Thermanaerovibrio acidaminovorans DSM 6589
4 reactions and 1 gene.
The model file names no subsystems; reactions are grouped by the subsystem or pathway that their identifiers have in BiGG, VMH, KEGG or MetaCyc, so a group may be only a fragment of its pathway.

- H2O + Nicotinamide adenine dinucleotide + 2-Hydroxy-5-carboxymethylmuconate-Semialdehyde -> 2 H+ + Nicotinamide adenine dinucleotide - reduced + 5-Carboxymethyl-2-hydroxymuconate in the cytosol. 4 carboxy 2 hydroxymuconate 6 semialdehyde dehydrogenase (EC 1.2.1.60), no gene assigned.
- 5-Carboxymethyl-2-hydroxymuconate -> 5-Carboxy-2-oxohept-3-enedioate in the cytosol. 5 carboxymethyl 2 hydroxymuconate delta isomerase (EC 5.3.3.10), no gene assigned.
- 2-Hydroxyhepta-2-4-dienedioate <-> 2-Oxohept-3-ene-1,7-dioate in the cytosol. 2-hydroxyhepta-2,4-diene-1,7-dioate isomerase, encoded by YP_003317934.1.
- H2O + 2-Oxohept-3-ene-1,7-dioate -> 2,4-Dihydroxyhept-2-enedioate in the cytosol. 2-oxo-hept-3-ene-1,7-dioate hydratase (EC 4.2.1.-), no gene assigned.